One subsystem of AGORA2 Klebsiella michiganensis M1, a genome-scale metabolic model of Klebsiella michiganensis M1, version 2.01: 119 reactions and 21 genes (part 1 of 2).
Reactions are grouped by the subsystem they have in other AGORA2 strains.

- proton + Nicotinamide adenine dinucleotide - reduced + trans-Dec-2-enoyl-[acyl-carrier protein] => Decanoyl-ACP (n-C10:0ACP) + Nicotinamide adenine dinucleotide in the cytoplasm. enoyl-[acyl-carrier-protein] reductase (NADH) (n-C10:0) (EC 1.3.1.9), encoded by Klebsiella_michiganensis_M1__.RAST.CDS.3411. MetaNetX MNXR68768.
- Decanoyl-ACP (n-C10:0ACP) + proton + Malonyl-[acyl-carrier protein] => 3-Oxododecanoyl-[acyl-carrier protein] + acyl carrier protein + Carbon dioxide in the cytoplasm. 3-oxoacyl-[acyl-carrier-protein] synthase (n-C12:0) (EC 2.3.1.41), encoded by (Klebsiella_michiganensis_M1__.RAST.CDS.3213 and (Klebsiella_michiganensis_M1__.RAST.CDS.5531 or Klebsiella_michiganensis_M1__.RAST.CDS.3217)) or Klebsiella_michiganensis_M1__.RAST.CDS.5077. MetaNetX MNXR81381.
- 3-Oxododecanoyl-[acyl-carrier protein] + proton + Nicotinamide adenine dinucleotide phosphate - reduced <=> (R)-3-Hydroxydodecanoyl-[acyl-carrier protein] + Nicotinamide adenine dinucleotide phosphate in the cytoplasm. 3-oxoacyl-[acyl-carrier-protein] reductase (n-C12:0) (EC 1.1.1.100), encoded by Klebsiella_michiganensis_M1__.RAST.CDS.3603 or Klebsiella_michiganensis_M1__.RAST.CDS.101 or Klebsiella_michiganensis_M1__.RAST.CDS.3215 or Klebsiella_michiganensis_M1__.RAST.CDS.4201 or Klebsiella_michiganensis_M1__.RAST.CDS.2556 or Klebsiella_michiganensis_M1__.RAST.CDS.2801 or Klebsiella_michiganensis_M1__.RAST.CDS.4093 or Klebsiella_michiganensis_M1__.RAST.CDS.5528 or Klebsiella_michiganensis_M1__.RAST.CDS.3941 or Klebsiella_michiganensis_M1__.RAST.CDS.3030 or Klebsiella_michiganensis_M1__.RAST.CDS.2478. MetaNetX MNXR68184.
- acyl carrier protein + Carbon dioxide + Water + Myristoyl-ACP (n-C14:0ACP) + 2 Nicotinamide adenine dinucleotide phosphate => Dodecanoyl-ACP (n-C12:0ACP) + 3 proton + Malonyl-[acyl-carrier protein] + 2 Nicotinamide adenine dinucleotide phosphate - reduced in the cytoplasm. Fatty-acyl-ACP synthase (n-C14:0ACP), reversed, no gene assigned. MetaNetX MNXR55397.
- Dodecanoyl-ACP (n-C12:0ACP) + proton + Malonyl-[acyl-carrier protein] => 3-Oxotetradecanoyl-[acyl-carrier protein] + acyl carrier protein + Carbon dioxide in the cytoplasm. 3-oxoacyl-[acyl-carrier-protein] synthase (n-C14:0) (EC 2.3.1.41), encoded by (Klebsiella_michiganensis_M1__.RAST.CDS.3213 and (Klebsiella_michiganensis_M1__.RAST.CDS.5531 or Klebsiella_michiganensis_M1__.RAST.CDS.3217)) or Klebsiella_michiganensis_M1__.RAST.CDS.5077. MetaNetX MNXR81382.
- 3-Oxotetradecanoyl-[acyl-carrier protein] + proton + Nicotinamide adenine dinucleotide phosphate - reduced <=> (R)-3-Hydroxytetradecanoyl-[acyl-carrier protein] + Nicotinamide adenine dinucleotide phosphate in the cytoplasm. 3-oxoacyl-[acyl-carrier-protein] reductase (n-C14:0) (EC 1.1.1.100), encoded by Klebsiella_michiganensis_M1__.RAST.CDS.4093 or Klebsiella_michiganensis_M1__.RAST.CDS.5528 or Klebsiella_michiganensis_M1__.RAST.CDS.4201 or Klebsiella_michiganensis_M1__.RAST.CDS.2556 or Klebsiella_michiganensis_M1__.RAST.CDS.2801 or Klebsiella_michiganensis_M1__.RAST.CDS.3030 or Klebsiella_michiganensis_M1__.RAST.CDS.2478 or Klebsiella_michiganensis_M1__.RAST.CDS.3941 or Klebsiella_michiganensis_M1__.RAST.CDS.101 or Klebsiella_michiganensis_M1__.RAST.CDS.3603 or Klebsiella_michiganensis_M1__.RAST.CDS.3215. MetaNetX MNXR68185.
- proton + Malonyl-[acyl-carrier protein] + Octanoyl-ACP (n-C8:0ACP) => 3-Oxodecanoyl-[acyl-carrier protein] + acyl carrier protein + Carbon dioxide in the cytoplasm. 3-oxoacyl-[acyl-carrier-protein] synthase (n-C10:0) (EC 2.3.1.41), encoded by (Klebsiella_michiganensis_M1__.RAST.CDS.3213 and (Klebsiella_michiganensis_M1__.RAST.CDS.5531 or Klebsiella_michiganensis_M1__.RAST.CDS.3217)) or Klebsiella_michiganensis_M1__.RAST.CDS.5077. MetaNetX MNXR81380.
- 3-Oxodecanoyl-[acyl-carrier protein] + proton + Nicotinamide adenine dinucleotide phosphate - reduced <=> (R)-3-Hydroxydecanoyl-[acyl-carrier protein] + Nicotinamide adenine dinucleotide phosphate in the cytoplasm. 3-oxoacyl-[acyl-carrier-protein] reductase (n-C10:0) (EC 1.1.1.100), encoded by Klebsiella_michiganensis_M1__.RAST.CDS.4201 or Klebsiella_michiganensis_M1__.RAST.CDS.2801 or Klebsiella_michiganensis_M1__.RAST.CDS.2556 or Klebsiella_michiganensis_M1__.RAST.CDS.4093 or Klebsiella_michiganensis_M1__.RAST.CDS.5528 or Klebsiella_michiganensis_M1__.RAST.CDS.3941 or Klebsiella_michiganensis_M1__.RAST.CDS.2478 or Klebsiella_michiganensis_M1__.RAST.CDS.3030 or Klebsiella_michiganensis_M1__.RAST.CDS.3603 or Klebsiella_michiganensis_M1__.RAST.CDS.101 or Klebsiella_michiganensis_M1__.RAST.CDS.3215. MetaNetX MNXR68183.
- 10-methyl-undecanoyl-ACP + proton + Malonyl-[acyl-carrier protein] => 12-methyl-3-oxo-tridecanoyl-ACP + acyl carrier protein + Carbon dioxide in the cytoplasm. 10-methyl-undecanoyl-ACPmalonyl-[acyl-carrier-protein] C-acyltransferase (decarboxylating) (EC 2.3.1.41), encoded by (Klebsiella_michiganensis_M1__.RAST.CDS.5531 or Klebsiella_michiganensis_M1__.RAST.CDS.3217) and Klebsiella_michiganensis_M1__.RAST.CDS.3213. MetaNetX MNXR47572.
- 12-methyl-3-oxo-tridecanoyl-ACP + proton + Nicotinamide adenine dinucleotide phosphate - reduced <=> 12-methyl-3-hydroxy-tridecanoyl-ACP + Nicotinamide adenine dinucleotide phosphate in the cytoplasm. 12-methyl-3-oxo-tridecanoyl-ACPNADP+ oxidoreductase (EC 1.1.1.100), encoded by Klebsiella_michiganensis_M1__.RAST.CDS.4093 or Klebsiella_michiganensis_M1__.RAST.CDS.5528 or Klebsiella_michiganensis_M1__.RAST.CDS.4201 or Klebsiella_michiganensis_M1__.RAST.CDS.2556 or Klebsiella_michiganensis_M1__.RAST.CDS.2801 or Klebsiella_michiganensis_M1__.RAST.CDS.2478 or Klebsiella_michiganensis_M1__.RAST.CDS.3030 or Klebsiella_michiganensis_M1__.RAST.CDS.3941 or Klebsiella_michiganensis_M1__.RAST.CDS.3603 or Klebsiella_michiganensis_M1__.RAST.CDS.101 or Klebsiella_michiganensis_M1__.RAST.CDS.3215. MetaNetX MNXR27700.
- 10-methyl-dodecanoyl-ACP + proton + Malonyl-[acyl-carrier protein] => 12-methyl-3-oxo-tetra-decanoyl-ACP + acyl carrier protein + Carbon dioxide in the cytoplasm. 10-methyl-dodecanoyl-ACPmalonyl-[acyl-carrier-protein] C-acyltransferase (decarboxylating) (EC 2.3.1.41), encoded by Klebsiella_michiganensis_M1__.RAST.CDS.3213 and (Klebsiella_michiganensis_M1__.RAST.CDS.5531 or Klebsiella_michiganensis_M1__.RAST.CDS.3217). MetaNetX MNXR47558.
- 12-methyl-3-oxo-tetra-decanoyl-ACP + proton + Nicotinamide adenine dinucleotide phosphate - reduced <=> 12-methyl-3-hydroxy-tetra-decanoyl-ACP + Nicotinamide adenine dinucleotide phosphate in the cytoplasm. 12-methyl-3-oxo-tetra-decanoyl-ACPNADP+ oxidoreductase (EC 1.1.1.100), encoded by Klebsiella_michiganensis_M1__.RAST.CDS.3941 or Klebsiella_michiganensis_M1__.RAST.CDS.3030 or Klebsiella_michiganensis_M1__.RAST.CDS.2478 or Klebsiella_michiganensis_M1__.RAST.CDS.2801 or Klebsiella_michiganensis_M1__.RAST.CDS.2556 or Klebsiella_michiganensis_M1__.RAST.CDS.4201 or Klebsiella_michiganensis_M1__.RAST.CDS.5528 or Klebsiella_michiganensis_M1__.RAST.CDS.4093 or Klebsiella_michiganensis_M1__.RAST.CDS.3603 or Klebsiella_michiganensis_M1__.RAST.CDS.101 or Klebsiella_michiganensis_M1__.RAST.CDS.3215. MetaNetX MNXR27650.
- 12-methyl-3-hydroxy-tetra-decanoyl-ACP => 12-methyl-trans-tetra-dec-2-enoyl-ACP + Water in the cytoplasm. 12-methyl-3-hydroxy-tetra-decanoyl-ACP hydro-lyase (EC 4.2.1.59), no gene assigned. MetaNetX MNXR27651.
- 12-methyl-trans-tetra-dec-2-enoyl-ACP + proton + Nicotinamide adenine dinucleotide - reduced => 12-methyl-tetra-decanoyl-ACP + Nicotinamide adenine dinucleotide in the cytoplasm. 12-methyl-trans-tetra-dec-2-enoyl-ACPNAD+ oxidoreductase (A-specific) (EC 1.3.1.9), encoded by Klebsiella_michiganensis_M1__.RAST.CDS.3411. MetaNetX MNXR27711.
- 12-methyl-tetra-decanoyl-ACP + proton + Malonyl-[acyl-carrier protein] => 14-methyl-3-oxo-hexa-decanoyl-ACP + acyl carrier protein + Carbon dioxide in the cytoplasm. 12-methyl-tetra-decanoyl-ACPmalonyl-[acyl-carrier-protein] C-acyltransferase (decarboxylating) (EC 2.3.1.41), encoded by (Klebsiella_michiganensis_M1__.RAST.CDS.3217 or Klebsiella_michiganensis_M1__.RAST.CDS.5531) and Klebsiella_michiganensis_M1__.RAST.CDS.3213. MetaNetX MNXR47559.
- 14-methyl-3-oxo-hexa-decanoyl-ACP + proton + Nicotinamide adenine dinucleotide phosphate - reduced <=> 14-methyl-3-hydroxy-hexa-decanoyl-ACP + Nicotinamide adenine dinucleotide phosphate in the cytoplasm. 14-methyl-3-oxo-hexa-decanoyl-ACPNADP+ oxidoreductase (EC 1.1.1.100), encoded by Klebsiella_michiganensis_M1__.RAST.CDS.3603 or Klebsiella_michiganensis_M1__.RAST.CDS.3215 or Klebsiella_michiganensis_M1__.RAST.CDS.101 or Klebsiella_michiganensis_M1__.RAST.CDS.3941 or Klebsiella_michiganensis_M1__.RAST.CDS.3030 or Klebsiella_michiganensis_M1__.RAST.CDS.2478 or Klebsiella_michiganensis_M1__.RAST.CDS.4201 or Klebsiella_michiganensis_M1__.RAST.CDS.2801 or Klebsiella_michiganensis_M1__.RAST.CDS.2556 or Klebsiella_michiganensis_M1__.RAST.CDS.4093 or Klebsiella_michiganensis_M1__.RAST.CDS.5528. MetaNetX MNXR27654.
- 14-methyl-3-hydroxy-hexa-decanoyl-ACP => 14-methyl-trans-hexa-dec-2-enoyl-ACP + Water in the cytoplasm. 14-methyl-3-hydroxy-hexa-decanoyl-ACP hydro-lyase (EC 4.2.1.59), no gene assigned. MetaNetX MNXR27655.
- 14-methyl-trans-hexa-dec-2-enoyl-ACP + proton + Nicotinamide adenine dinucleotide - reduced => 14-methyl-hexa-decanoyl-ACP + Nicotinamide adenine dinucleotide in the cytoplasm. 14-methyl-trans-hexa-dec-2-enoyl-ACPNAD+ oxidoreductase (A-specific) (EC 1.3.1.9), encoded by Klebsiella_michiganensis_M1__.RAST.CDS.3411. MetaNetX MNXR27712.
- 11-methyl-dodecanoyl-ACP + proton + Malonyl-[acyl-carrier protein] => 13-methyl-3-oxo-tetra-decanoyl-ACP + acyl carrier protein + Carbon dioxide in the cytoplasm. 11-methyl-dodecanoyl-ACPmalonyl-[acyl-carrier-protein] C-acyltransferase (decarboxylating) (EC 2.3.1.41), encoded by (Klebsiella_michiganensis_M1__.RAST.CDS.5531 or Klebsiella_michiganensis_M1__.RAST.CDS.3217) and Klebsiella_michiganensis_M1__.RAST.CDS.3213. MetaNetX MNXR47565.
- 13-methyl-3-oxo-tetra-decanoyl-ACP + proton + Nicotinamide adenine dinucleotide phosphate - reduced <=> 13-methyl-3-hydroxy-tetra-decanoyl-ACP + Nicotinamide adenine dinucleotide phosphate in the cytoplasm. 13-methyl-3-oxo-tetra-decanoyl-ACPNADP+ oxidoreductase (EC 1.1.1.100), encoded by Klebsiella_michiganensis_M1__.RAST.CDS.4093 or Klebsiella_michiganensis_M1__.RAST.CDS.5528 or Klebsiella_michiganensis_M1__.RAST.CDS.4201 or Klebsiella_michiganensis_M1__.RAST.CDS.2556 or Klebsiella_michiganensis_M1__.RAST.CDS.2801 or Klebsiella_michiganensis_M1__.RAST.CDS.2478 or Klebsiella_michiganensis_M1__.RAST.CDS.3030 or Klebsiella_michiganensis_M1__.RAST.CDS.3941 or Klebsiella_michiganensis_M1__.RAST.CDS.3603 or Klebsiella_michiganensis_M1__.RAST.CDS.3215 or Klebsiella_michiganensis_M1__.RAST.CDS.101. MetaNetX MNXR27675.
- 13-methyl-3-hydroxy-tetra-decanoyl-ACP => 13-methyl-trans-tetra-dec-2-enoyl-ACP + Water in the cytoplasm. 13-methyl-3-hydroxy-tetra-decanoyl-ACP hydro-lyase (EC 4.2.1.59), no gene assigned. MetaNetX MNXR27676.
- 13-methyl-trans-tetra-dec-2-enoyl-ACP + proton + Nicotinamide adenine dinucleotide - reduced => 13-methyl-tetra-decanoyl-ACP + Nicotinamide adenine dinucleotide in the cytoplasm. 13-methyl-trans-tetra-dec-2-enoyl-ACPNAD+ oxidoreductase (A-specific) (EC 1.3.1.9), encoded by Klebsiella_michiganensis_M1__.RAST.CDS.3411. MetaNetX MNXR27717.
- 13-methyl-tetra-decanoyl-ACP + proton + Malonyl-[acyl-carrier protein] => 15-methyl-3-oxo-hexa-decanoyl-ACP + acyl carrier protein + Carbon dioxide in the cytoplasm. 13-methyl-tetra-decanoyl-ACPmalonyl-[acyl-carrier-protein] C-acyltransferase (decarboxylating) (EC 2.3.1.41), encoded by (Klebsiella_michiganensis_M1__.RAST.CDS.3217 or Klebsiella_michiganensis_M1__.RAST.CDS.5531) and Klebsiella_michiganensis_M1__.RAST.CDS.3213. MetaNetX MNXR47566.
- 15-methyl-3-oxo-hexa-decanoyl-ACP + proton + Nicotinamide adenine dinucleotide phosphate - reduced <=> 15-methyl-3-hydroxy-hexa-decanoyl-ACP + Nicotinamide adenine dinucleotide phosphate in the cytoplasm. 15-methyl-3-oxo-hexa-decanoyl-ACPNADP+ oxidoreductase (EC 1.1.1.100), encoded by Klebsiella_michiganensis_M1__.RAST.CDS.3603 or Klebsiella_michiganensis_M1__.RAST.CDS.3215 or Klebsiella_michiganensis_M1__.RAST.CDS.101 or Klebsiella_michiganensis_M1__.RAST.CDS.4093 or Klebsiella_michiganensis_M1__.RAST.CDS.5528 or Klebsiella_michiganensis_M1__.RAST.CDS.4201 or Klebsiella_michiganensis_M1__.RAST.CDS.2556 or Klebsiella_michiganensis_M1__.RAST.CDS.2801 or Klebsiella_michiganensis_M1__.RAST.CDS.2478 or Klebsiella_michiganensis_M1__.RAST.CDS.3030 or Klebsiella_michiganensis_M1__.RAST.CDS.3941. MetaNetX MNXR27679.
- 15-methyl-3-hydroxy-hexa-decanoyl-ACP => 15-methyl-trans-hexa-dec-2-enoyl-ACP + Water in the cytoplasm. 15-methyl-3-hydroxy-hexa-decanoyl-ACP hydro-lyase (EC 4.2.1.59), no gene assigned. MetaNetX MNXR27680.
- 15-methyl-trans-hexa-dec-2-enoyl-ACP + proton + Nicotinamide adenine dinucleotide - reduced => 15-methyl-hexa-decanoyl-ACP + Nicotinamide adenine dinucleotide in the cytoplasm. 15-methyl-trans-hexa-dec-2-enoyl-ACPNAD+ oxidoreductase (A-specific) (EC 1.3.1.9), encoded by Klebsiella_michiganensis_M1__.RAST.CDS.3411. MetaNetX MNXR27718.
- 12-methyl-tridecanoyl-ACP + proton + Malonyl-[acyl-carrier protein] => 14-methyl-3-oxo-pentadecanoyl-ACP + acyl carrier protein + Carbon dioxide in the cytoplasm. 12-methyl-tridecanoyl-ACPmalonyl-[acyl-carrier-protein] C-acyltransferase (decarboxylating) (EC 2.3.1.41), encoded by (Klebsiella_michiganensis_M1__.RAST.CDS.5531 or Klebsiella_michiganensis_M1__.RAST.CDS.3217) and Klebsiella_michiganensis_M1__.RAST.CDS.3213. MetaNetX MNXR47573.
- 14-methyl-3-oxo-pentadecanoyl-ACP + proton + Nicotinamide adenine dinucleotide phosphate - reduced <=> 14-methyl-3-hydroxy-pentadecanoyl-ACP + Nicotinamide adenine dinucleotide phosphate in the cytoplasm. 14-methyl-3-oxo-pentadecanoyl-ACPNADP+ oxidoreductase (EC 1.1.1.100), encoded by Klebsiella_michiganensis_M1__.RAST.CDS.3603 or Klebsiella_michiganensis_M1__.RAST.CDS.101 or Klebsiella_michiganensis_M1__.RAST.CDS.3215 or Klebsiella_michiganensis_M1__.RAST.CDS.3941 or Klebsiella_michiganensis_M1__.RAST.CDS.2478 or Klebsiella_michiganensis_M1__.RAST.CDS.3030 or Klebsiella_michiganensis_M1__.RAST.CDS.4201 or Klebsiella_michiganensis_M1__.RAST.CDS.2801 or Klebsiella_michiganensis_M1__.RAST.CDS.2556 or Klebsiella_michiganensis_M1__.RAST.CDS.4093 or Klebsiella_michiganensis_M1__.RAST.CDS.5528. MetaNetX MNXR27704.
- proton + Malonyl-[acyl-carrier protein] + Myristoyl-ACP (n-C14:0ACP) => 3-Oxohexadecanoyl-[acyl-carrier protein] + acyl carrier protein + Carbon dioxide in the cytoplasm. 3-oxoacyl-[acyl-carrier-protein] synthase (n-C16:0) (EC 2.3.1.41), encoded by ((Klebsiella_michiganensis_M1__.RAST.CDS.5531 or Klebsiella_michiganensis_M1__.RAST.CDS.3217) and Klebsiella_michiganensis_M1__.RAST.CDS.3213) or Klebsiella_michiganensis_M1__.RAST.CDS.5077. MetaNetX MNXR81383.
- 3-Oxohexadecanoyl-[acyl-carrier protein] + proton + Nicotinamide adenine dinucleotide phosphate - reduced <=> R-3-hydroxypalmitoyl-[acyl-carrier protein] + Nicotinamide adenine dinucleotide phosphate in the cytoplasm. 3-oxoacyl-[acyl-carrier-protein] reductase (n-C16:0) (EC 1.1.1.100), encoded by Klebsiella_michiganensis_M1__.RAST.CDS.3603 or Klebsiella_michiganensis_M1__.RAST.CDS.101 or Klebsiella_michiganensis_M1__.RAST.CDS.3215 or Klebsiella_michiganensis_M1__.RAST.CDS.3941 or Klebsiella_michiganensis_M1__.RAST.CDS.3030 or Klebsiella_michiganensis_M1__.RAST.CDS.2478 or Klebsiella_michiganensis_M1__.RAST.CDS.2556 or Klebsiella_michiganensis_M1__.RAST.CDS.2801 or Klebsiella_michiganensis_M1__.RAST.CDS.4201 or Klebsiella_michiganensis_M1__.RAST.CDS.5528 or Klebsiella_michiganensis_M1__.RAST.CDS.4093. MetaNetX MNXR68186.
- proton + Malonyl-[acyl-carrier protein] + Palmitoyl-ACP (n-C16:0ACP) => 3-Oxooctadecanoyl-[acyl-carrier protein] + acyl carrier protein + Carbon dioxide in the cytoplasm. 3-oxoacyl-[acyl-carrier-protein] synthase (n-C18:0) (EC 2.3.1.41), encoded by (Klebsiella_michiganensis_M1__.RAST.CDS.3217 or Klebsiella_michiganensis_M1__.RAST.CDS.5531) and Klebsiella_michiganensis_M1__.RAST.CDS.3213. MetaNetX MNXR79893.
- 3-Oxooctadecanoyl-[acyl-carrier protein] + proton + Nicotinamide adenine dinucleotide phosphate - reduced <=> (R)-3-Hydroxyoctadecanoyl-[acyl-carrier protein] + Nicotinamide adenine dinucleotide phosphate in the cytoplasm. 3-oxoacyl-[acyl-carrier-protein] reductase (n-C18:0) (EC 1.1.1.100), encoded by Klebsiella_michiganensis_M1__.RAST.CDS.5528 or Klebsiella_michiganensis_M1__.RAST.CDS.4093 or Klebsiella_michiganensis_M1__.RAST.CDS.2801 or Klebsiella_michiganensis_M1__.RAST.CDS.2556 or Klebsiella_michiganensis_M1__.RAST.CDS.4201 or Klebsiella_michiganensis_M1__.RAST.CDS.2478 or Klebsiella_michiganensis_M1__.RAST.CDS.3030 or Klebsiella_michiganensis_M1__.RAST.CDS.3941 or Klebsiella_michiganensis_M1__.RAST.CDS.3603 or Klebsiella_michiganensis_M1__.RAST.CDS.101 or Klebsiella_michiganensis_M1__.RAST.CDS.3215. MetaNetX MNXR27735.
- 2-methylpropionyl-ACP,isobutyryl-ACP + proton + Malonyl-[acyl-carrier protein] => 4-methyl-3-oxo-pentanoyl-ACP + acyl carrier protein + Carbon dioxide in the cytoplasm. 2-methylpropionyl-ACPmalonyl-[acyl-carrier-protein] C-acyltransferase (decarboxylating) (EC 2.3.1.41), encoded by Klebsiella_michiganensis_M1__.RAST.CDS.3213 and (Klebsiella_michiganensis_M1__.RAST.CDS.5531 or Klebsiella_michiganensis_M1__.RAST.CDS.3217). MetaNetX MNXR47568.
- 4-methyl-3-oxo-pentanoyl-ACP + proton + Nicotinamide adenine dinucleotide phosphate - reduced <=> 4-methyl-3-hydroxy-pentanoyl-ACP + Nicotinamide adenine dinucleotide phosphate in the cytoplasm. 4-methyl-3-oxo-pentanoyl-ACPNADP+ oxidoreductase (EC 1.1.1.100), encoded by Klebsiella_michiganensis_M1__.RAST.CDS.3030 or Klebsiella_michiganensis_M1__.RAST.CDS.2478 or Klebsiella_michiganensis_M1__.RAST.CDS.3941 or Klebsiella_michiganensis_M1__.RAST.CDS.4093 or Klebsiella_michiganensis_M1__.RAST.CDS.5528 or Klebsiella_michiganensis_M1__.RAST.CDS.4201 or Klebsiella_michiganensis_M1__.RAST.CDS.2556 or Klebsiella_michiganensis_M1__.RAST.CDS.2801 or Klebsiella_michiganensis_M1__.RAST.CDS.3215 or Klebsiella_michiganensis_M1__.RAST.CDS.3603 or Klebsiella_michiganensis_M1__.RAST.CDS.101. MetaNetX MNXR27684.
- 3-methylbutanoyl-ACP,isovaleryl-ACP + proton + Malonyl-[acyl-carrier protein] => 5-methyl-3-oxo-hexanoyl-ACP + acyl carrier protein + Carbon dioxide in the cytoplasm. 3-methylbutanoyl-ACPmalonyl-[acyl-carrier-protein] C-acyltransferase (decarboxylating) (EC 2.3.1.41), encoded by Klebsiella_michiganensis_M1__.RAST.CDS.3213 and (Klebsiella_michiganensis_M1__.RAST.CDS.5531 or Klebsiella_michiganensis_M1__.RAST.CDS.3217). MetaNetX MNXR47561.
- 5-methyl-3-oxo-hexanoyl-ACP + proton + Nicotinamide adenine dinucleotide phosphate - reduced <=> 5-methyl-3-hydroxy-hexanoyl-ACP + Nicotinamide adenine dinucleotide phosphate in the cytoplasm. 5-methyl-3-oxo-hexanoyl-ACPNADP+ oxidoreductase (EC 1.1.1.100), encoded by Klebsiella_michiganensis_M1__.RAST.CDS.3941 or Klebsiella_michiganensis_M1__.RAST.CDS.2478 or Klebsiella_michiganensis_M1__.RAST.CDS.3030 or Klebsiella_michiganensis_M1__.RAST.CDS.4201 or Klebsiella_michiganensis_M1__.RAST.CDS.2556 or Klebsiella_michiganensis_M1__.RAST.CDS.2801 or Klebsiella_michiganensis_M1__.RAST.CDS.4093 or Klebsiella_michiganensis_M1__.RAST.CDS.5528 or Klebsiella_michiganensis_M1__.RAST.CDS.3603 or Klebsiella_michiganensis_M1__.RAST.CDS.3215 or Klebsiella_michiganensis_M1__.RAST.CDS.101. MetaNetX MNXR27659.
- 5-methyl-3-hydroxy-hexanoyl-ACP => 5-methyl-trans-hex-2-enoyl-ACP + Water in the cytoplasm. 5-methyl-3-hydroxy-hexanoyl-ACP hydro-lyase (EC 4.2.1.59), no gene assigned. MetaNetX MNXR27660.
- 5-methyl-trans-hex-2-enoyl-ACP + proton + Nicotinamide adenine dinucleotide - reduced => 5-methyl-hexanoyl-ACP + Nicotinamide adenine dinucleotide in the cytoplasm. 5-methyl-trans-hex-2-enoyl-ACPNAD+ oxidoreductase (A-specific) (EC 1.3.1.9), encoded by Klebsiella_michiganensis_M1__.RAST.CDS.3411. MetaNetX MNXR27713.
- 5-methyl-hexanoyl-ACP + proton + Malonyl-[acyl-carrier protein] => 7-methyl-3-oxo-octanoyl-ACP + acyl carrier protein + Carbon dioxide in the cytoplasm. 5-methyl-hexanoyl-ACPmalonyl-[acyl-carrier-protein] C-acyltransferase (decarboxylating) (EC 2.3.1.41), encoded by Klebsiella_michiganensis_M1__.RAST.CDS.3213 and (Klebsiella_michiganensis_M1__.RAST.CDS.3217 or Klebsiella_michiganensis_M1__.RAST.CDS.5531). MetaNetX MNXR47562.
- 7-methyl-3-oxo-octanoyl-ACP + proton + Nicotinamide adenine dinucleotide phosphate - reduced <=> 7-methyl-3-hydroxy-octanoyl-ACP + Nicotinamide adenine dinucleotide phosphate in the cytoplasm. 7-methyl-3-oxo-octanoyl-ACPNADP+ oxidoreductase (EC 1.1.1.100), encoded by Klebsiella_michiganensis_M1__.RAST.CDS.2556 or Klebsiella_michiganensis_M1__.RAST.CDS.2801 or Klebsiella_michiganensis_M1__.RAST.CDS.4201 or Klebsiella_michiganensis_M1__.RAST.CDS.5528 or Klebsiella_michiganensis_M1__.RAST.CDS.4093 or Klebsiella_michiganensis_M1__.RAST.CDS.3941 or Klebsiella_michiganensis_M1__.RAST.CDS.3030 or Klebsiella_michiganensis_M1__.RAST.CDS.2478 or Klebsiella_michiganensis_M1__.RAST.CDS.101 or Klebsiella_michiganensis_M1__.RAST.CDS.3603 or Klebsiella_michiganensis_M1__.RAST.CDS.3215. MetaNetX MNXR27663.
- 7-methyl-3-hydroxy-octanoyl-ACP => 7-methyl-trans-oct-2-enoyl-ACP + Water in the cytoplasm. 7-methyl-3-hydroxy-octanoyl-ACP hydro-lyase (EC 4.2.1.59), no gene assigned. MetaNetX MNXR27664.
- 7-methyl-trans-oct-2-enoyl-ACP + proton + Nicotinamide adenine dinucleotide - reduced => 7-methyl-octanoyl-ACP + Nicotinamide adenine dinucleotide in the cytoplasm. 7-methyl-trans-oct-2-enoyl-ACPNAD+ oxidoreductase (A-specific) (EC 1.3.1.9), encoded by Klebsiella_michiganensis_M1__.RAST.CDS.3411. MetaNetX MNXR27714.
- 7-methyl-octanoyl-ACP + proton + Malonyl-[acyl-carrier protein] => 9-methyl-3-oxo-decanoyl-ACP + acyl carrier protein + Carbon dioxide in the cytoplasm. 7-methyl-octanoyl-ACPmalonyl-[acyl-carrier-protein] C-acyltransferase (decarboxylating) (EC 2.3.1.41), encoded by (Klebsiella_michiganensis_M1__.RAST.CDS.3217 or Klebsiella_michiganensis_M1__.RAST.CDS.5531) and Klebsiella_michiganensis_M1__.RAST.CDS.3213. MetaNetX MNXR47563.
- 9-methyl-3-oxo-decanoyl-ACP + proton + Nicotinamide adenine dinucleotide phosphate - reduced <=> 9-methyl-3-hydroxy-decanoyl-ACP + Nicotinamide adenine dinucleotide phosphate in the cytoplasm. 9-methyl-3-oxo-decanoyl-ACPNADP+ oxidoreductase (EC 1.1.1.100), encoded by Klebsiella_michiganensis_M1__.RAST.CDS.3941 or Klebsiella_michiganensis_M1__.RAST.CDS.3030 or Klebsiella_michiganensis_M1__.RAST.CDS.2478 or Klebsiella_michiganensis_M1__.RAST.CDS.2556 or Klebsiella_michiganensis_M1__.RAST.CDS.2801 or Klebsiella_michiganensis_M1__.RAST.CDS.4201 or Klebsiella_michiganensis_M1__.RAST.CDS.5528 or Klebsiella_michiganensis_M1__.RAST.CDS.4093 or Klebsiella_michiganensis_M1__.RAST.CDS.3215 or Klebsiella_michiganensis_M1__.RAST.CDS.3603 or Klebsiella_michiganensis_M1__.RAST.CDS.101. MetaNetX MNXR27667.
- 9-methyl-3-hydroxy-decanoyl-ACP => 9-methyl-trans-dec-2-enoyl-ACP + Water in the cytoplasm. 9-methyl-3-hydroxy-decanoyl-ACP hydro-lyase (EC 4.2.1.59), no gene assigned. MetaNetX MNXR27668.
- 9-methyl-trans-dec-2-enoyl-ACP + proton + Nicotinamide adenine dinucleotide - reduced => 9-methyl-decanoyl-ACP + Nicotinamide adenine dinucleotide in the cytoplasm. 9-methyl-trans-dec-2-enoyl-ACPNAD+ oxidoreductase (A-specific) (EC 1.3.1.9), encoded by Klebsiella_michiganensis_M1__.RAST.CDS.3411. MetaNetX MNXR27715.
- 9-methyl-decanoyl-ACP + proton + Malonyl-[acyl-carrier protein] => 11-methyl-3-oxo-dodecanoyl-ACP + acyl carrier protein + Carbon dioxide in the cytoplasm. 9-methyl-decanoyl-ACPmalonyl-[acyl-carrier-protein] C-acyltransferase (decarboxylating) (EC 2.3.1.41), encoded by (Klebsiella_michiganensis_M1__.RAST.CDS.3217 or Klebsiella_michiganensis_M1__.RAST.CDS.5531) and Klebsiella_michiganensis_M1__.RAST.CDS.3213. MetaNetX MNXR47564.
- 11-methyl-3-oxo-dodecanoyl-ACP + proton + Nicotinamide adenine dinucleotide phosphate - reduced <=> 11-methyl-3-hydroxy-dodecanoyl-ACP + Nicotinamide adenine dinucleotide phosphate in the cytoplasm. 11-methyl-3-oxo-dodecanoyl-ACPNADP+ oxidoreductase (EC 1.1.1.100), encoded by Klebsiella_michiganensis_M1__.RAST.CDS.101 or Klebsiella_michiganensis_M1__.RAST.CDS.3603 or Klebsiella_michiganensis_M1__.RAST.CDS.3215 or Klebsiella_michiganensis_M1__.RAST.CDS.4093 or Klebsiella_michiganensis_M1__.RAST.CDS.5528 or Klebsiella_michiganensis_M1__.RAST.CDS.4201 or Klebsiella_michiganensis_M1__.RAST.CDS.2556 or Klebsiella_michiganensis_M1__.RAST.CDS.2801 or Klebsiella_michiganensis_M1__.RAST.CDS.3030 or Klebsiella_michiganensis_M1__.RAST.CDS.2478 or Klebsiella_michiganensis_M1__.RAST.CDS.3941. MetaNetX MNXR27671.
- 11-methyl-3-hydroxy-dodecanoyl-ACP => 11-methyl-trans-dodec-2-enoyl-ACP + Water in the cytoplasm. 11-methyl-3-hydroxy-dodecanoyl-ACP hydro-lyase (EC 4.2.1.59), no gene assigned. MetaNetX MNXR27672.
- 11-methyl-trans-dodec-2-enoyl-ACP + proton + Nicotinamide adenine dinucleotide - reduced => 11-methyl-dodecanoyl-ACP + Nicotinamide adenine dinucleotide in the cytoplasm. 11-methyl-trans-dodec-2-enoyl-ACPNAD+ oxidoreductase (A-specific) (EC 1.3.1.9), encoded by Klebsiella_michiganensis_M1__.RAST.CDS.3411. MetaNetX MNXR27716.
- 2-methylbutanoyl-ACP,2-methylbutyryl-ACP + proton + Malonyl-[acyl-carrier protein] => 4-methyl-3-oxo-hexanoyl-ACP + acyl carrier protein + Carbon dioxide in the cytoplasm. 4-methyl-3-oxo-hexanoyl-ACPmalonyl-[acyl-carrier-protein] C-acyltransferase (decarboxylating) (EC 2.3.1.41), encoded by (Klebsiella_michiganensis_M1__.RAST.CDS.3217 or Klebsiella_michiganensis_M1__.RAST.CDS.5531) and Klebsiella_michiganensis_M1__.RAST.CDS.3213. MetaNetX MNXR47554.
- 4-methyl-3-oxo-hexanoyl-ACP + proton + Nicotinamide adenine dinucleotide phosphate - reduced <=> 4-methyl-3-hydroxy-hexanoyl-ACP + Nicotinamide adenine dinucleotide phosphate in the cytoplasm. 4-methyl-3-oxo-hexanoyl-ACPNADP+ oxidoreductase (EC 1.1.1.100), encoded by Klebsiella_michiganensis_M1__.RAST.CDS.2478 or Klebsiella_michiganensis_M1__.RAST.CDS.3030 or Klebsiella_michiganensis_M1__.RAST.CDS.3941 or Klebsiella_michiganensis_M1__.RAST.CDS.5528 or Klebsiella_michiganensis_M1__.RAST.CDS.4093 or Klebsiella_michiganensis_M1__.RAST.CDS.2556 or Klebsiella_michiganensis_M1__.RAST.CDS.2801 or Klebsiella_michiganensis_M1__.RAST.CDS.4201 or Klebsiella_michiganensis_M1__.RAST.CDS.3215 or Klebsiella_michiganensis_M1__.RAST.CDS.3603 or Klebsiella_michiganensis_M1__.RAST.CDS.101. MetaNetX MNXR27634.
- 4-methyl-3-hydroxy-hexanoyl-ACP => 4-methyl-trans-hex-2-enoyl-ACP + Water in the cytoplasm. 4-methyl-3-hydroxy-hexanoyl-ACP hydro-lyase (EC 4.2.1.59), no gene assigned. MetaNetX MNXR27635.

Subsystem: Fatty acid synthesis